A KEGG organism pathway
Organism: Phaethon lepturus (White-tailed tropicbird) (Eukaryotes > Animals > Birds > other Neoaves)
The steps and any description are KEGG's general ones. This genome's genes are matched to them by orthology.

[Genes]
- AAAS (104618538): aladin [K14320]
- NUP42 (104625918): nucleoporin-like protein 2 [K14321]
- GLE1 (104618224): nucleoporin GLE1 [K18723]
- 104622442: ATP-dependent RNA helicase DDX19B isoform X1 [K18655; EC 5.6.2.7]
- RAE1 (104624955): mRNA export factor [K14298]
- NUP98 (104627254): nuclear pore complex protein Nup98-Nup96 [K14297]
- NUP214 (104622911): nuclear pore complex protein Nup214 [K14317]
- NUP88 (104618163): nuclear pore complex protein Nup88 [K14318]
- RANGAP1 (104618975): ran GTPase-activating protein 1 [K14319]
- UBE2I (104615574): SUMO-conjugating enzyme UBC9 isoform X1 [K10577]
- SUMO1 (104627611): small ubiquitin-related modifier 1 [K12160]
- SUMO2 (104627621): small ubiquitin-related modifier 2 [K12160]
- NUP160 (104619468): nuclear pore complex protein Nup160 [K14303]
- NUP85 (104621453): nuclear pore complex protein Nup85 [K14304]
- SEC13 (104615343): protein SEC13 homolog [K14004]
- NUP107 (104626287): nuclear pore complex protein Nup107 [K14301]
- NUP133 (104613967): nuclear pore complex protein Nup133 [K14300]
- SEH1L (104620585): nucleoporin SEH1 [K14299]
- NUP43 (104614530): nucleoporin Nup43 [K14305]
- NUP37 (104620264): nucleoporin Nup37 [K14302]
- 104614085: nuclear pore glycoprotein p62-like [K14306]
- NUP58 (104625712): LOW QUALITY PROTEIN: nucleoporin p58/p45 [K14307]
- NUP54 (104627296): LOW QUALITY PROTEIN: nucleoporin p54 [K14308]
- NUP205 (104623983): LOW QUALITY PROTEIN: nuclear pore complex protein Nup205 [K14310]
- NUP188 (104622479): nucleoporin NUP188 homolog [K14311]
- 104621600: LOW QUALITY PROTEIN: nuclear pore complex protein Nup93-like [K14309]
- NUP35 (104622572): nucleoporin NUP53 [K14313]
- NDC1 (104614242): nucleoporin NDC1 [K14315]
- NUP210 (104618696): nuclear pore membrane glycoprotein 210 [K14314]
- 104620370: nuclear envelope pore membrane protein POM 121C-like [K14316]
- TMEM33 (104625256): transmembrane protein 33 [K20724]
- TPR (104621991): nucleoprotein TPR [K09291]
- NUP50 (104618288): nuclear pore complex protein Nup50 [K14295]
- NUP153 (104628540): LOW QUALITY PROTEIN: nuclear pore complex protein Nup153 [K14296]
- SENP2 (104627423): sentrin-specific protease 2 [K03345; EC 3.4.22.68]
- KPNA1 (104624482): importin subunit alpha-5 [K23940]
- 104626854: importin subunit alpha-5-like [K15043]
- KPNA2 (104614702): importin subunit alpha-1 [K15043]
- 104616674: LOW QUALITY PROTEIN: importin subunit alpha-4-like [K23583]
- KPNA4 (104625033): importin subunit alpha-3 [K23583]
- 104617620: importin subunit alpha-6 [K15042]
- 104628072: importin subunit alpha-7 [K15042]
- KPNB1 (104628039): importin subunit beta-1 isoform X1 [K14293]
- 104613607: transportin-1 [K18752]
- 104621210: transportin-1-like [K18752]
- IPO5 (104614215): importin-5 [K20222]
- IPO7 (104619981): importin-7 [K20223]
- IPO8 (104620316): importin-8 [K18755]
- IPO9 (104622058): importin-9 [K20224]
- 104618750: importin-11 [K25201]
- 104619584: importin-13 [K25202]
- SNUPN (104618033): snurportin-1 [K13151]
- XPO1 (104623033): exportin-1 [K14290]
- CSE1L (104628431): LOW QUALITY PROTEIN: exportin-2 [K18423]
- XPOT (104621581): exportin-T [K14288]
- XPO4 (104621671): exportin-4 [K25203]
- XPO5 (104620403): exportin-5 [K14289]
- 104626706: exportin-6 [K25204]
- XPO7 (104626286): exportin-7 [K18460]
- RANBP17 (104618578): ran-binding protein 17 [K24115]
- RAN (104618042): GTP-binding nuclear protein Ran [K07936]
- EEF1A1 (104615106): elongation factor 1-alpha 1 [K03231]
- 104628048: elongation factor 1-alpha 2 [K03231]
- PHAX (104614615): phosphorylated adapter RNA export protein [K14291]
- NCBP1 (104614042): nuclear cap-binding protein subunit 1 [K12882]
- NCBP2 (104615531): nuclear cap-binding protein subunit 2 [K12883]
- NMD3 (104618934): 60S ribosomal export protein NMD3 [K07562]
- RBM8A (104615225): RNA-binding protein 8A [K12876]
- 104615434: protein mago nashi homolog [K12877]
- CASC3 (104618570): protein CASC3 [K14323]
- EIF4A3 (104614424): eukaryotic initiation factor 4A-III [K13025; EC 5.6.2.7]
- SAP18 (104627205): histone deacetylase complex subunit SAP18 [K14324]
- RNPS1 (104614782): RNA-binding protein with serine-rich domain 1 [K14325]
- PNN (104624292): pinin [K13114]
- UPF1 (104617839): regulator of nonsense transcripts 1 [K14326; EC 5.6.2.5, 5.6.2.3]
- UPF3B (104627273): regulator of nonsense transcripts 3B [K14328]
- UPF3A (104622272): regulator of nonsense transcripts 3A [K14328]
- NXT2 (104615478): NTF2-related export protein 2 [K14285]
- SRRM1 (104619156): serine/arginine repetitive matrix protein 1 [K13171]
- THOC1 (104628058): THO complex subunit 1 [K12878]
- THOC2 (104619187): THO complex subunit 2 [K12879]
- THOC5 (104625975): THO complex subunit 5 homolog [K13174]
- THOC7 (104614771): THO complex subunit 7 homolog isoform X1 [K13176]
- THOC3 (104619650): THO complex subunit 3 [K12880]

This pathway is Nucleocytoplasmic transport - Phaethon lepturus (White-tailed tropicbird).
KEGG pathway plet03013
Class: Genetic Information Processing > Translation
